Organism: Rattus norvegicus (translated from human by orthology)
Evidence: text mining, prediction, high-throughput screens or automatic expansion of pathway diagrams; not curated as such by hand

Text-mined or predicted regulation:
Transcription factors without a cited paper, each regulates transcription of [this gene product]: A6JL60, Max, Nrf1, Usf2 [ENCODE-proximal]; Ets1, Fos, Hnf4a, Spi1 [PAZAR, DoRothEA confidence D]; Mitf [HOCOMOCO, PAZAR, DoRothEA confidence C]

Target: Gpat3
Identifier: A0A8I5ZU14